One subsystem of EMBL GEMs Pseudomonas fuscovaginae LMG 2158, a genome-scale metabolic model of Pseudomonas fuscovaginae LMG 2158: 11 reactions and 12 genes.
The model file names no subsystems; reactions are grouped by the subsystem or pathway that their identifiers have in BiGG, VMH, KEGG or MetaCyc, so a group may be only a fragment of its pathway.

reaction | equation | compartment | EC | gene rule | PMID
Acetyl-CoA synthetase | Acetate + ATP + CoA -> Acetyl-CoA + AMP + Diphosphate | cytosol | 6.2.1.1 | acs or WP_081354602.1 | -
Acetaldehyde dehydrogenase (acetylating) | Acetaldehyde + CoA + NAD+ <-> Acetyl-CoA + H+ + NADH | cytosol | 1.2.1.10 | WP_019362587.1 | -
Phosphotransacetylase | Acetyl-CoA + Phosphate <-> Acetyl phosphate + CoA | cytosol | 2.3.1.8 | WP_081354343.1 | -
Succinyl-CoA:acetate CoA transferase | Acetate + Succinyl-CoA <-> Acetyl-CoA + Succinate | cytosol | 2.8.3.18 | WP_010448718.1 | -
Aldose reductase (acetol) | Acetol + H+ + NADPH -> (S)-Propane-1,2-diol + NADP+ | cytosol | - | - | -
D-Lactaldehyde NAD+ oxidoreductase (glutathione-formylating) | Reduced glutathione + D-Lactaldehyde + NAD+ <-> H+ + (R)-S-Lactoylglutathione + NADH | cytosol | - | BLU37_RS01000 | -
D-lactate dehydrogenase | D-Lactate + NAD+ <-> H+ + NADH + Pyruvate | cytosol | 1.1.1.28 | WP_019360690.1 | -
Pyruvate Oxidase (2) | H+ + H2O + 1.5 O2 + Phosphate + Pyruvate -> Acetyl phosphate + CO2 + 2 Hydrogen peroxide | cytosol | - | WP_019361052.1 | -
Oxaloacetate decarboxylase | H+ + Oxaloacetate -> CO2 + Pyruvate | cytosol | 4.1.1.3 | WP_029530131.1 | -
Alcohol dehydrogenase  reverse rxn  acetaldehyde   ethanol | Acetaldehyde + H+ + NADH -> Ethanol + NAD+ | cytosol | 1.1.1.71 | WP_029531126.1 | -
Alcohol dehydrogenase (ethanol) | Ethanol + NAD+ <-> Acetaldehyde + H+ + NADH | cytosol | 1.1.1.71 | BLU37_RS01000 or WP_010445454.1 or WP_019360588.1 or WP_029531126.1 | -

Genes: WP_019362587.1, acs, WP_081354602.1, WP_029531126.1, BLU37_RS01000, WP_010445454.1, WP_019360588.1, WP_019360690.1, WP_029530131.1, WP_019361052.1, WP_081354343.1, WP_010448718.1

Subsystem: Pyruvate metabolism